EMBL GEMs Niveispirillum irakense DSM 11586: Transport, Outer Membrane Porin
Organism: Niveispirillum irakense DSM 11586
99 reactions and 5 genes.
The model file names no subsystems; reactions are grouped by the subsystem or pathway that their identifiers have in BiGG, VMH, KEGG or MetaCyc, so a group may be only a fragment of its pathway.

reaction | equation | compartment | EC | gene rule | PMID
23cAMP transport via diffusion (extracellular to periplasm) | 2',3'-Cyclic AMP [extracellular space] <=> 2',3'-Cyclic AMP [periplasm] | several | - | - | -
23cCMP transport via diffusion (extracellular to periplasm) | 2',3'-Cyclic CMP [extracellular space] <=> 2',3'-Cyclic CMP [periplasm] | several | - | - | -
23cGMP transport via diffusion (extracellular to periplasm) | 2',3'-Cyclic GMP [extracellular space] <=> 2',3'-Cyclic GMP [periplasm] | several | - | - | -
23cUMP transport via diffusion (extracellular to periplasm) | 2',3'-Cyclic UMP [extracellular space] <=> 2',3'-Cyclic UMP [periplasm] | several | - | - | -
D Glycerate 2 phosphate transport via diffusion extracellular to periplasm | D-Glycerate 2-phosphate [extracellular space] <=> D-Glycerate 2-phosphate [periplasm] | several | - | WP_035707153.1 | -
3 hydroxyphenylacetic acid transport via diffusion extracellular to periplasm | 3 Hydroxyphenylacetic acid [extracellular space] <=> 3 Hydroxyphenylacetic acid [periplasm] | several | - | WP_035707153.1 or WP_035707737.1 | -
3 Phospho D glycerate transport via diffusion extracellular to periplasm | 3-Phospho-D-glycerate [extracellular space] <=> 3-Phospho-D-glycerate [periplasm] | several | - | WP_035707153.1 | -
Cisaconitat transport via diffusion extracellular to periplasm | Cis-Aconitate [extracellular space] <=> Cis-Aconitate [periplasm] | several | - | WP_035707153.1 | -
Acetate transport via diffusion (extracellular to periplasm) | Acetate [extracellular space] <=> Acetate [periplasm] | several | - | WP_029014657.1 | -
Adenine transport via diffusion (extracellular to periplasm) | Adenine [extracellular space] <=> Adenine [periplasm] | several | - | - | -
D-alanyl-D-alanine (DalaDala) transport via diffusion (extracellular to periplasm) | D-Alanyl-D-alanine [extracellular space] <=> D-Alanyl-D-alanine [periplasm] | several | - | - | -
L-alanine transport via diffusion (extracellular to periplasm) | L-Alanine [extracellular space] <=> L-Alanine [periplasm] | several | - | - | -
L-asparagine transport via diffusion (extracellular to periplasm) | L-Asparagine [extracellular space] <=> L-Asparagine [periplasm] | several | - | - | -
Arsenite transport via diffusion (extracellular to periplasm) | Arsenite [extracellular space] <=> Arsenite [periplasm] | several | - | - | -
Butanesulfonate transport via diffusion (extracellular to periplasm) | Butanesulfonate [extracellular space] <=> Butanesulfonate [periplasm] | several | - | WP_029014657.1 | -
Butyrate transport via diffusion (extracellular to periplasm) | Butyrate (n-C4:0) [extracellular space] <=> Butyrate (n-C4:0) [periplasm] | several | - | WP_029014657.1 | -
Calcium (Ca+2) transport via diffusion (extracellular to periplasm) | Calcium [extracellular space] <=> Calcium [periplasm] | several | 3.6.3.8 | WP_029014657.1 | -
Cadmium (Cd+2) transport via diffusion (extracellular to periplasm) | Cadmium [extracellular space] <=> Cadmium [periplasm] | several | - | WP_029014657.1 | -
Choline transport via diffusion (extracellular to periplasm) | Choline [extracellular space] <=> Choline [periplasm] | several | - | - | -
Cellobiose transport transport via diffusion extracellular to periplasm | Cellobiose [extracellular space] <=> Cellobiose [periplasm] | several | - | WP_035707153.1 or WP_035707737.1 | -
Cellobiose transport via permease | Cellobiose [periplasm] => Cellobiose [cytosol] | several | - | - | -
Chloride (Cl-1) transport via diffusion (extracellular to periplasm) | Chloride [extracellular space] <=> Chloride [periplasm] | several | - | WP_029014657.1 | -
CO2 transport via diffusion (extracellular to periplasm) | CO2 [extracellular space] <=> CO2 [periplasm] | several | - | WP_029014657.1 | -
Cobalt (Co+2) transport via diffusion (extracellular to periplasm) | Co2+ [extracellular space] <=> Co2+ [periplasm] | several | - | WP_029014657.1 | -
Copper (Cu+2) transport via diffusion (extracellular to periplasm) | Cu2+ [extracellular space] <=> Cu2+ [periplasm] | several | - | WP_029014657.1 | -
Copper (Cu+1) transport via diffusion (extracellular to periplasm) | Cu+ [extracellular space] <=> Cu+ [periplasm] | several | - | WP_029014657.1 | -
L-cysteine transport via diffusion (extracellular to periplasm) | L-Cysteine [extracellular space] <=> L-Cysteine [periplasm] | several | - | - | -
D-Alanine transport via diffusion (extracellular to periplasm) | D-Alanine [extracellular space] <=> D-Alanine [periplasm] | several | - | - | -
D-arabinose transport via diffusion (extracellular to periplasm) | D Arabinose [extracellular space] <=> D Arabinose [periplasm] | several | - | WP_035707153.1 or WP_035707737.1 | -
Decanoate transport via diffusion (extracellular to periplasm) | Decanoate (n-C10:0) [extracellular space] <=> Decanoate (n-C10:0) [periplasm] | several | - | - | -
Deoxyribose transport via diffusion extracellular to periplasm | Deoxyribose [extracellular space] <=> Deoxyribose [periplasm] | several | - | WP_035707153.1 | -
Ethanesulfonate transport via diffusion (extracellular to periplasm) | Ethanesulfonate [extracellular space] <=> Ethanesulfonate [periplasm] | several | - | WP_029014657.1 | -
Ethanol transport via diffusion (extracellular to periplasm) | Ethanol [extracellular space] <=> Ethanol [periplasm] | several | - | WP_029014657.1 | -
Iron (II) transport via diffusion (extracellular to periplasm) | Fe2+ [extracellular space] <=> Fe2+ [periplasm] | several | - | WP_029014657.1 | -
Iron (III) transport via diffusion (extracellular to periplasm) | Fe3+ [extracellular space] <=> Fe3+ [periplasm] | several | - | WP_029014657.1 | -
Formamide transport via diffusion extracellular to periplasm | Formamide [extracellular space] <=> Formamide [periplasm] | several | - | WP_035707153.1 | -
Formate transport via diffusion (extracellular to periplasm) | Formate [extracellular space] <=> Formate [periplasm] | several | - | WP_029014657.1 | -
L-fucose transport via diffusion (extracellular to periplasm) | L-Fucose [extracellular space] <=> L-Fucose [periplasm] | several | - | - | -
Fumarate transport via diffusion (extracellular to periplasm) | Fumarate [extracellular space] <=> Fumarate [periplasm] | several | - | - | -
D-glucose 1-phosphate transport via diffusion | D-Glucose 1-phosphate [extracellular space] <=> D-Glucose 1-phosphate [periplasm] | several | - | - | -
Glycerophoglycerol transport via diffusion (extracellular to periplasm) | Glycerophosphoglycerol [extracellular space] <=> Glycerophosphoglycerol [periplasm] | several | - | - | -
D-galactose 1-phosphate transport via diffusion (extracellular to periplasm) | Alpha-D-Galactose 1-phosphate [extracellular space] <=> Alpha-D-Galactose 1-phosphate [periplasm] | several | - | - | -
D-galactose transport via diffusion (extracellular to periplasm) | D-Galactose [extracellular space] <=> D-Galactose [periplasm] | several | - | - | -
D-galacturonate transport via diffusion (extracellular to periplasm) | D-Galacturonate [extracellular space] <=> D-Galacturonate [periplasm] | several | - | WP_029014657.1 | -
D-glucuronat transport via diffusion (extracellular to periplasm) | D-Glucuronate [extracellular space] <=> D-Glucuronate [periplasm] | several | - | WP_029014657.1 | -
L-glutamine transport via diffusion (extracellular to periplasm) | L-Glutamine [extracellular space] <=> L-Glutamine [periplasm] | several | - | - | -
Glycine betaine transport via diffusion (extracellular to periplasm) | Glycine betaine [extracellular space] <=> Glycine betaine [periplasm] | several | - | - | -
Glycerol-3-phosphate transport via diffusion (extracellular to periplasm) | Glycerol 3-phosphate [extracellular space] <=> Glycerol 3-phosphate [periplasm] | several | - | - | -
Glycerol transport via diffusion (extracellular to periplasm) | Glycerol [extracellular space] <=> Glycerol [periplasm] | several | - | WP_029014657.1 | -
Glycine transport via diffusion (extracellular to periplasm) | Glycine [extracellular space] <=> Glycine [periplasm] | several | - | - | -
Guanosine transport via diffusion (extracellular to periplasm) | Guanosine [extracellular space] <=> Guanosine [periplasm] | several | - | - | -
H2O transport via diffusion (extracellular to periplasm) | H2O [extracellular space] <=> H2O [periplasm] | several | - | WP_029012226.1 or WP_029014657.1 or WP_029014703.1 (can also be spontaneous) | -
Hydrogen transport via diffusion (extracellular to periplasm) | H2 [extracellular space] <=> H2 [periplasm] | several | - | WP_029014657.1 | -
3-hydroxycinnamic acid transport via diffusion (extracellular to periplasm) | 3-hydroxycinnamic acid [extracellular space] <=> 3-hydroxycinnamic acid [periplasm] | several | - | - | -
3-(3-hydroxyphenyl)propionate transport via diffusion (extracellular to periplasm) | 3-(3-hydroxy-phenyl)propionate [extracellular space] <=> 3-(3-hydroxy-phenyl)propionate [periplasm] | several | - | - | -
Proton transport via diffusion (extracellular to periplasm) | H+ [extracellular space] <=> H+ [periplasm] | several | - | WP_029014657.1 | -
Hypoxanthine transport via diffusion (extracellular to periplasm) | Hypoxanthine [extracellular space] <=> Hypoxanthine [periplasm] | several | - | WP_029014657.1 | -
Citrate transport via diffusion extracellular to periplasm | Isocitrate [extracellular space] <=> Isocitrate [periplasm] | several | - | WP_035707153.1 | -
L-isoleucine transport via diffusion (extracellular to periplasm) | L-Isoleucine [extracellular space] <=> L-Isoleucine [periplasm] | several | - | WP_029014657.1 | -
Indole transport via diffusion (extracellular to periplasm) | Indole [extracellular space] <=> Indole [periplasm] | several | - | - | -
Inositol transport via diffusion (extracellular to periplasm) | Myo-Inositol [extracellular space] <=> Myo-Inositol [periplasm] | several | - | - | -
Isethionate transport via diffusion (extracellular to periplasm) | Isethionic acid [extracellular space] <=> Isethionic acid [periplasm] | several | - | WP_029014657.1 | -
Potassium transport via diffusion (extracellular to periplasm) | Potassium [extracellular space] <=> Potassium [periplasm] | several | - | WP_029014657.1 | -
L-leucine transport via diffusion (extracellular to periplasm) | L-Leucine [extracellular space] <=> L-Leucine [periplasm] | several | - | WP_029014657.1 | -
L-lysine transport via diffusion (extracellular to periplasm) | L-Lysine [extracellular space] <=> L-Lysine [periplasm] | several | - | WP_029014657.1 | -
D-Malate transport via diffusion (extracellular to periplasm) | D-Malate [extracellular space] <=> D-Malate [periplasm] | several | - | - | -
Melibiose transport via diffusion (extracellular to periplasm) | Melibiose [extracellular space] <=> Melibiose [periplasm] | several | - | - | -
Methanol transport via diffusion (extracellular to periplasm) | Methanol [extracellular space] <=> Methanol [periplasm] | several | - | WP_029014657.1 | -
L-methionine transport via diffusion (extracellular to periplasm) | L-Methionine [extracellular space] <=> L-Methionine [periplasm] | several | - | - | -
Magnesium (Mg+2) transport via diffusion (extracellular to periplasm) | Magnesium [extracellular space] <=> Magnesium [periplasm] | several | - | WP_029014657.1 | -
Manganese (Mn+2) transport via diffusion (extracellular to periplasm) | Mn2+ [extracellular space] <=> Mn2+ [periplasm] | several | - | WP_029014657.1 | -
Molybdate transport via diffusion (extracellular to periplasm) | Molybdate [extracellular space] <=> Molybdate [periplasm] | several | - | WP_029014657.1 | -
Methanesulfonate transport via diffusion (extracellular to periplasm) | Methanesulfonate [extracellular space] <=> Methanesulfonate [periplasm] | several | - | WP_029014657.1 | -
Sodium transport via diffusion (extracellular to periplasm) | Sodium [extracellular space] <=> Sodium [periplasm] | several | - | WP_029014657.1 | -
Ammonia transport via diffusion (extracellular to periplasm) | Ammonium [extracellular space] <=> Ammonium [periplasm] | several | - | WP_029014657.1 (can also be spontaneous) | -
Nickel transport via diffusion (extracellular to periplasm) | Nickel [extracellular space] <=> Nickel [periplasm] | several | - | WP_029014657.1 | -
Nitrite transport via diffusion (extracellular to periplasm) | Nitrite [extracellular space] <=> Nitrite [periplasm] | several | - | WP_029014657.1 | -
Nitrate transport via diffusion (extracellular to periplasm) | Nitrate [extracellular space] <=> Nitrate [periplasm] | several | - | WP_029014657.1 | -
Oxaloacetate transport via diffusion extracellular to periplasm | Oxaloacetate [extracellular space] <=> Oxaloacetate [periplasm] | several | 5.3.2.2 | WP_035707153.1 | -
Octanoate transport via diffusion (extracellular to periplasm) | Octanoate (n-C8:0) [extracellular space] <=> Octanoate (n-C8:0) [periplasm] | several | - | - | -
Orotate transport via diffusion (extracellular to periplasm) | Orotate [extracellular space] <=> Orotate [periplasm] | several | - | - | -
Phosphate transport via diffusion (extracellular to periplasm) | Phosphate [extracellular space] <=> Phosphate [periplasm] | several | - | WP_029014657.1 | -
Propionate transport via diffusion | Propionate (n-C3:0) [extracellular space] <=> Propionate (n-C3:0) [periplasm] | several | - | WP_029014657.1 | -
L-Prolinylglycine transport via diffusion (extracellular to periplasm) | L-Prolinylglycine [extracellular space] <=> L-Prolinylglycine [periplasm] | several | - | - | -
Putrescine transport via diffusion (extracellular to periplasm) | Putrescine [extracellular space] <=> Putrescine [periplasm] | several | - | - | -
Pyruvate transport via diffusion (extracellular to periplasm) | Pyruvate [extracellular space] <=> Pyruvate [periplasm] | several | - | WP_029014657.1 | -
Raffinose transport transport via diffusion extracellular to periplasm | Raffinose [extracellular space] <=> Raffinose [periplasm] | several | - | WP_035707153.1 or WP_035707737.1 | -
Ribose transport via diffusion (extracellular to periplasm) | D-Ribose [extracellular space] <=> D-Ribose [periplasm] | several | - | - | -
Salicin transport transport via diffusion extracellular to periplasm | Salicin [extracellular space] <=> Salicin [periplasm] | several | - | WP_035707153.1 or WP_035707737.1 | -
Sulfite transport via diffusion (extracellular to periplasm) | Sulfite [extracellular space] <=> Sulfite [periplasm] | several | - | WP_029014657.1 | -
Sulfate transport via diffusion (extracellular to periplasm) | Sulfate [extracellular space] <=> Sulfate [periplasm] | several | - | WP_029014657.1 | -
Sulfoaceate transport via diffusion (extracellular to periplasm) | Sulfoacetate [extracellular space] <=> Sulfoacetate [periplasm] | several | - | WP_029014657.1 | -
D-tartrate transport via diffusion (extracellular to periplasm) | D-tartrate [extracellular space] <=> D-tartrate [periplasm] | several | - | - | -
Taurine transport via diffusion (extracellular to periplasm) | Taurine [extracellular space] <=> Taurine [periplasm] | several | - | WP_029014657.1 | -
Tetrathionate transport via diffusion extracellular to periplasm | Tetrathionate [extracellular space] <=> Tetrathionate [periplasm] | several | - | WP_035707153.1 | -
Trehalose transport via diffusion (extracellular to periplasm) | Trehalose [extracellular space] <=> Trehalose [periplasm] | several | - | - | -
Thiosulfate transport via diffusion (extracellular to periplasm) | Thiosulfate [extracellular space] <=> Thiosulfate [periplasm] | several | - | WP_029014657.1 | -
L-valine transport via diffusion (extracellular to periplasm) | L-Valine [extracellular space] <=> L-Valine [periplasm] | several | - | WP_029014657.1 | -
Zinc (Zn+2) transport via diffusion (extracellular to periplasm) | Zinc [extracellular space] <=> Zinc [periplasm] | several | - | WP_029014657.1 | -